Cell cycle organisation > DNA replication > initiation > CDC45-recruitment factor (MCM10)
Allium sativum, MapMan bin assignment (PLAZA 5.0)

Identifier: 13.2.2.3
Parent bin: Cell cycle organisation > DNA replication > initiation

Genes assigned to this bin (2):
- Asa2G02340
- Asa7G03644
